Pathway: Tryptophan metabolism - Myxine glutinosa (Atlantic hagfish)
KEGG pathway mglt00380
Organism: Myxine glutinosa (Atlantic hagfish)
Projected from a reference pathway through KEGG orthologs, so not all of it need apply to this organism.
Only part of this genome's gene assignments is listed here.
Class: Metabolism > Amino acid metabolism

Reactions
  2-Amino-3-carboxymuconate semialdehyde => 2-Aminomuconate semialdehyde. 2-Amino-3-carboxymuconate semialdehyde <=> 2-Aminomuconate semialdehyde + CO2 (R04323, EC 4.1.1.45). Catalysed by aminocarboxymuconate-semialdehyde decarboxylase: ACMSD (137431054).
  2-Aminomuconate semialdehyde => 2-Aminomuconate. 2-Aminomuconate semialdehyde + NAD+ + H2O <=> 2-Aminomuconate + H+ + NADH (R03889, EC 1.2.1.32). Catalysed by aminomuconate-semialdehyde dehydrogenase: ALDH8A1 (137439049).
  Indole-3-acetaldehyde => Indole-3-acetate. Indole-3-acetaldehyde + NAD+ + H2O <=> Indole-3-acetate + NADH + H+ (R02678, EC 1.2.1.3). Catalysed by aldehyde dehydrogenase family 9 member A1: ALDH9A1 (137432805).
  2-Oxoadipate => Glutaryl-CoA. 2-Oxoadipate + CoA + NAD+ <=> Glutaryl-CoA + CO2 + NADH + H+ (R01933, EC 1.2.1.-). Catalysed by dihydrolipoyl dehydrogenase: DLD (137439257).
  5-Hydroxyindoleacetaldehyde => 5-Hydroxyindoleacetate. 5-Hydroxyindoleacetaldehyde + NAD+ + H2O <=> 5-Hydroxyindoleacetate + H+ + NADH (R04903, EC 1.2.1.3). Catalysed by aldehyde dehydrogenase family 9 member A1: ALDH9A1.
